# Drug metabolism - other enzymes - Janibacter zhangyanbonis G349
KEGG pathway jzh00983
Organism: Janibacter zhangyanbonis G349
Derived from the reference map by orthology, which does not show that the pathway is active here.
Only part of this genome's gene assignments is listed here.
Class: Metabolism > Xenobiotics biodegradation and metabolism

[Reactions]
6-Methylmercaptopurine => 6-Methylthiopurine 5'-monophosphate ribonucleotide. 6-Methylmercaptopurine + 5-Phospho-alpha-D-ribose 1-diphosphate <=> 6-Methylthiopurine 5'-monophosphate ribonucleotide + Diphosphate (R08238, EC 2.4.2.8). Catalysed by hypoxanthine phosphoribosyltransferase: hpt (ACQBJO_13695).
Mercaptopurine (INN) => 6-Thioinosine-5'-monophosphate. 6-Mercaptopurine + 5-Phospho-alpha-D-ribose 1-diphosphate <=> 6-Thioinosine-5'-monophosphate + Diphosphate (R08237, EC 2.4.2.8). Catalysed by hypoxanthine phosphoribosyltransferase: hpt.
6-Thioxanthine 5'-monophosphate => 6-Thioguanosine monophosphate. 6-Thioxanthine 5'-monophosphate + ATP + L-Glutamine + H2O <=> 6-Thioguanosine monophosphate + AMP + Diphosphate + L-Glutamate (R08244, EC 6.3.5.2). Catalysed by GMP synthase (glutamine-hydrolysing): guaA (ACQBJO_12625).
Tioguanine (INN) => 6-Thioguanosine monophosphate. Thioguanine + 5-Phospho-alpha-D-ribose 1-diphosphate <=> 6-Thioguanosine monophosphate + Diphosphate (R08245, EC 2.4.2.8). Catalysed by hypoxanthine phosphoribosyltransferase: hpt.
